spermine and spermidine degradation II in Pleurocladia lacustris
Subsystem of phaeogem Pleurocladia lacustris, a genome-scale metabolic model of Pleurocladia lacustris. It holds 5 reactions and 2 genes.

1. Spermidine:(acceptor) oxidoreductase
   spermidine + dioxygen + H2O → propane-1,3-diamine + 4-aminobutanal + hydrogen peroxide  (cytosol)
   Genes: (P_lacustris_contig1593_3834_1) or (P_lacustris_contig663_13232_1)

2. rxn05118
   4-aminobutanal ⇌ 1-pyrroline + H2O  (cytosol)

3. RXN-6421
   dioxygen + H2O + spermine → N-(3-aminopropyl)-4-aminobutanal + propane-1,3-diamine + hydrogen peroxide  (cytosol)
   Genes: (P_lacustris_contig1593_3834_1) or (P_lacustris_contig663_13232_1)

4. RXN-6424
   N-(3-aminopropyl)-4-aminobutanal → 1-(3-aminopropyl)-pyrrolinium + H2O  (cytosol)

5. RXN-6425
   1-(3-aminopropyl)-pyrrolinium → H+ + 1,5-diazabicyclononane  (cytosol)